# Monobactam biosynthesis - Microcystis panniformis
KEGG pathway mpk00261
Organism: Microcystis panniformis (Prokaryotes > Bacteria > Cyanobacteriota > Microcystis)
Projected from a reference pathway through KEGG orthologs, so not all of it need apply to this organism.
Class: Metabolism > Biosynthesis of other secondary metabolites

Reactions
* L-Aspartate => 4-Phospho-L-aspartate. ATP + L-Aspartate <=> ADP + 4-Phospho-L-aspartate (R00480, EC 2.7.2.4). Catalysed by aspartate kinase: VL20_2793.
* Sulfate => Adenylyl sulfate. ATP + Sulfate <=> Diphosphate + Adenylyl sulfate (R00529, EC 2.7.7.4). Catalysed by sulfate adenylyltransferase: VL20_3081.
* Pyruvate + L-Aspartate 4-semialdehyde => (2S,4S)-4-Hydroxy-2,3,4,5-tetrahydrodipicolinate. L-Aspartate 4-semialdehyde + Pyruvate <=> (2S,4S)-4-Hydroxy-2,3,4,5-tetrahydrodipicolinate + H2O (R10147, EC 4.3.3.7). Catalysed by 4-hydroxy-tetrahydrodipicolinate synthase: VL20_2099.
* (2S,4S)-4-Hydroxy-2,3,4,5-tetrahydrodipicolinate => 2,3,4,5-Tetrahydrodipicolinate. 2,3,4,5-Tetrahydrodipicolinate + NAD+ + H2O <=> (2S,4S)-4-Hydroxy-2,3,4,5-tetrahydrodipicolinate + NADH + H+ (R04198, EC 1.17.1.8). Catalysed by 4-hydroxy-tetrahydrodipicolinate reductase: VL20_4147.
* (2S,4S)-4-Hydroxy-2,3,4,5-tetrahydrodipicolinate => 2,3,4,5-Tetrahydrodipicolinate. 2,3,4,5-Tetrahydrodipicolinate + NADP+ + H2O <=> (2S,4S)-4-Hydroxy-2,3,4,5-tetrahydrodipicolinate + NADPH + H+ (R04199, EC 1.17.1.8). Catalysed by 4-hydroxy-tetrahydrodipicolinate reductase: VL20_4147.

Other genes on the map
* VL20_2097: Aspartate-semialdehyde dehydrogenase [K00133; EC 1.2.1.11]
